Pathway: Porphyrin metabolism - Huiozyma naganishii
KEGG pathway kng00860
Organism: Huiozyma naganishii (Eukaryotes > Fungi > Ascomycetes > Saccharomycetes)
The steps and any description are KEGG's general ones. This genome's genes are matched to them by orthology.
Class: Metabolism > Metabolism of cofactors and vitamins

Porphyrins are a group of chemical compounds with the backbone ring structure consisting of four linked pyrrole units. Metal complexes of porphyrins, as well as those of corrinoids with the one-carbon shorter ring structure, play important biological roles. They include iron-containing heme, magnesium-containing chlorophyll, nickel-containing coenzyme F430 and cobalt-containing cobamide (such as vitamin B12 coenzyme) as shown in this map.

Heme biosynthesis, animals and fungi, glycine => heme (module M00868, complete in this genome):
1. Glycine => 5-Aminolevulinate. Succinyl-CoA + Glycine <=> 5-Aminolevulinate + CoA + CO2 (R00830, EC 2.3.1.37). Catalysed by 5-aminolevulinate synthase: KNAG0A04260 (KNAG_0A04260).
2. 5-Aminolevulinate => Porphobilinogen. 2 5-Aminolevulinate <=> Porphobilinogen + 2 H2O (R00036, EC 4.2.1.24). Catalysed by porphobilinogen synthase: KNAG0D03790 (KNAG_0D03790).
3. Porphobilinogen => Hydroxymethylbilane. 4 Porphobilinogen + H2O <=> Hydroxymethylbilane + 4 Ammonia (R00084, EC 2.5.1.61). Catalysed by hydroxymethylbilane synthase: KNAG0A02430 (KNAG_0A02430).
4. Hydroxymethylbilane => Uroporphyrinogen III. Hydroxymethylbilane <=> Uroporphyrinogen III + H2O (R03165, EC 4.2.1.75). Catalysed by uroporphyrinogen-III synthase: KNAG0G02900 (KNAG_0G02900).
5. Uroporphyrinogen III => Coproporphyrinogen III. Uroporphyrinogen III <=> Coproporphyrinogen III + 4 CO2 (R03197, EC 4.1.1.37). Catalysed by uroporphyrinogen decarboxylase: KNAG0H01140 (KNAG_0H01140).
6. Coproporphyrinogen III => Protoporphyrinogen IX. Coproporphyrinogen III + Oxygen <=> Protoporphyrinogen IX + 2 CO2 + 2 H2O (R03220, EC 1.3.3.3). Catalysed by coproporphyrinogen III oxidase: KNAG0H01170 (KNAG_0H01170).
7. Protoporphyrinogen IX => Protoporphyrin. Protoporphyrinogen IX + 3 Oxygen <=> Protoporphyrin + 3 Hydrogen peroxide (R03222, EC 1.3.3.4). Catalysed by protoporphyrinogen/coproporphyrinogen III oxidase: KNAG0L00980 (KNAG_0L00980).
8. Protoporphyrin => Heme. Protoporphyrin + Fe2+ <=> Heme + 2 H+ (R00310, EC 4.98.1.1). Catalysed by protoporphyrin/coproporphyrin ferrochelatase: KNAG0M01000 (KNAG_0M01000).

Siroheme biosynthesis, glutamyl-tRNA => siroheme (module M00846, partly present):
1. L-Glutamyl-tRNA(Glu) => (S)-4-Amino-5-oxopentanoate. Reaction R04109. No gene is listed for this step.
2. (S)-4-Amino-5-oxopentanoate => 5-Aminolevulinate. Reaction R02272. No gene is listed for this step.
3. 5-Aminolevulinate => Porphobilinogen. Reaction R00036 (KNAG0D03790), as in step 2 of module M00868.
4. Porphobilinogen => Hydroxymethylbilane. Reaction R00084 (KNAG0A02430), as in step 3 of module M00868.
5. Hydroxymethylbilane => Uroporphyrinogen III. Reaction R03165 (KNAG0G02900), as in step 4 of module M00868.
6. Uroporphyrinogen III => Precorrin 2. 2 S-Adenosyl-L-methionine + Uroporphyrinogen III <=> 2 S-Adenosyl-L-homocysteine + Precorrin 2 (R03194, EC 2.1.1.107). Catalysed by uroporphyrin-III C-methyltransferase: KNAG0C06340 (KNAG_0C06340).
7. Precorrin 2 => Sirohydrochlorin. Precorrin 2 + NAD+ <=> Sirohydrochlorin + NADH + H+ (R03947, EC 1.3.1.76). Catalysed by precorrin-2 dehydrogenase / sirohydrochlorin ferrochelatase: KNAG0M00860 (KNAG_0M00860).
8. Sirohydrochlorin => Siroheme. Siroheme + 2 H+ <=> Fe2+ + Sirohydrochlorin (R02864, EC 4.99.1.4). Catalysed by precorrin-2 dehydrogenase / sirohydrochlorin ferrochelatase: KNAG0M00860.

Heme biosynthesis, bacteria, glutamyl-tRNA => coproporphyrin III => heme (module M00926, partly present):
1. L-Glutamyl-tRNA(Glu) => (S)-4-Amino-5-oxopentanoate. Reaction R04109. No gene is listed for this step.
2. (S)-4-Amino-5-oxopentanoate => 5-Aminolevulinate. Reaction R02272. No gene is listed for this step.
3. 5-Aminolevulinate => Porphobilinogen. Reaction R00036 (KNAG0D03790), as in step 2 of module M00868.
4. Porphobilinogen => Hydroxymethylbilane. Reaction R00084 (KNAG0A02430), as in step 3 of module M00868.
5. Hydroxymethylbilane => Uroporphyrinogen III. Reaction R03165 (KNAG0G02900), as in step 4 of module M00868.
6. Uroporphyrinogen III => Coproporphyrinogen III. Reaction R03197 (KNAG0H01140), as in step 5 of module M00868.
7. Coproporphyrinogen III => Coproporphyrin III. Coproporphyrinogen III + 3 Oxygen <=> Coproporphyrin III + 3 Hydrogen peroxide (R04178, EC 1.3.3.15). Catalysed by protoporphyrinogen/coproporphyrinogen III oxidase: KNAG0L00980.
8. Coproporphyrin III => Fe-coproporphyrin III. Fe-coproporphyrin III + 2 H+ <=> Coproporphyrin III + Fe2+ (R11329, EC 4.99.1.9). Catalysed by protoporphyrin/coproporphyrin ferrochelatase: KNAG0M01000.
9. Fe-coproporphyrin III => Heme. Reaction R11522. No gene is listed for this step.

Further reactions:
L-Glutamate => L-Glutamyl-tRNA(Glu). tRNA(Glu) + L-Glutamate + ATP <=> L-Glutamyl-tRNA(Glu) + Diphosphate + AMP (R05578, EC 6.1.1.17). Catalysed by glutamyl-tRNA synthetase: KNAG0I00220 (KNAG_0I00220), KNAG0L00620 (KNAG_0L00620).
Uroporphyrinogen I => Coproporphyrinogen I. Uroporphyrinogen I <=> Coproporphyrinogen I + 4 CO2 (R04972, EC 4.1.1.37). Catalysed by uroporphyrinogen decarboxylase: KNAG0H01140.
Fe2+ => Fe3+. Oxygen + 4 Fe2+ + 4 H+ <=> 4 Fe3+ + 2 H2O (R00078, EC 1.16.3.1). Catalysed by frataxin: KNAG0A05470 (KNAG_0A05470).
Heme => Cytochrome c. Cytochrome c <=> Apocytochrome c + Heme (R02480, EC 4.4.1.17). Catalysed by cytochrome c heme-lyase: KNAG0D05010 (KNAG_0D05010), KNAG0H00300 (KNAG_0H00300).
Heme => Heme O. Heme + H2O + trans,trans-Farnesyl diphosphate <=> Heme O + Diphosphate (R07411, EC 2.5.1.141). Catalysed by heme o synthase: KNAG0J01930 (KNAG_0J01930).
Heme O => Heme A. Heme O + H2O + 2 Acceptor <=> Heme A + 2 Reduced acceptor (R07412, EC 1.17.99.9). Catalysed by heme a synthase: KNAG0G01560 (KNAG_0G01560).

Modules complete in this genome:
Heme biosynthesis, animals and fungi, glycine => heme (M00868)
